diacylglycerol biosynthesis (PUFA enrichment in oilseed)

Organism: Manihot esculenta
Source: CassavaCyc enzyme list, placed on PMN pathways by enzyme name (computationally predicted pathway/genome database)

Reaction steps:
1. a phosphatidylcholine + a 1,2-diacyl-sn-glycerol => a 1,2-diacyl-sn-glycerol + a phosphatidylcholine (EC 2.7.8; RXN-12386)
   no enzyme is linked to this step in the database
2. a phosphatidylcholine + CMP + H+ => a 1,2-diacyl-sn-glycerol + CDP-choline (EC 2.7.8.2; RXN-5781)
   enzyme: diacylglycerol cholinephosphotransferase, encoded by Manes.11G056900, Manes.06G076700, Manes.14G094200, Manes.04G112600

Genes (4): Manes.11G056900, Manes.06G076700, Manes.14G094200, Manes.04G112600

Identifier: PWY-6804
Pathway class: Fatty Acid and Lipid Biosynthesis
Linked pathways: a phosphatidylcholine -> phospholipid desaturation; a 1,2-diacyl-sn-glycerol -> diacylglycerol and triacylglycerol biosynthesis
Evidence in the reference record: experimental
References: PMID 19833868

Summary (from the reference record of this pathway):
Triacyglycerols (TAG) from vegetable oils are a major source of essential fatty acids in human diet, namely polyunsaturated fatty acids (PUFA) linoleate (18:2) and linolenate (18:3). In oilseeds, TAG is synthesized via the Kennedy pathway, where the precursor diacylglycerol (DAG) is de novo synthesized from glycerol-3-phosphate. In addition to the Kennedy pathway, there are several other paths supplying DAG for TAG biosynthesis during seed development in plants [PMID 19329563]. Since further desaturation of 18:1 to form 18:2 and 18:3 occurs mainly in phosphatidylcholine (PC, see phospholipid desaturation), together, these alternative paths in converting PC to DAG can provide enrichment of the PUFA content in TAG. 1) reverse reaction of CDP-choline:1,2-diacylglycerol cholinephosphotransferase (CPT, 2.7.8.2) Radio tracer studies using microsomes isolated from developing safflower cotyledons indicated that CPT catalyzes a reversible exchange of diacylglycerol moieties between pools of PC and DAG. The maximum activity of CPT coincides with the maximum rate of accumulation of PC and TAG. It is very plausible that the releasing of PUFA-contained DAG from PC, catalyzed by the reverse activity of CPT, may contribute to the enrichment of PUFA in TAG. 2) phosphatidylcholine:diacylglycerol cholinephosphotransferase A novel enzyme was recently isolated from Arabidopsis [PMID 19833868]. The Arabidopsis phosphatidylcholine:diacylglycerol cholinephosphotransferase, encoded by ROD1, catalyzes the transfer of phosphocholine head group from PC to DAG. The interconversion of PC and DAG catalyzed by ROD1 provides a major route through which 18:1 (in DAG) enters PC for further desaturation, and in turn the PUFAs 18:2 and 18:3 (in PC) re-enter to the DAG pool for TAG biosynthesis. Arabidopsis ROD1 mutants had a 40% reduction of 18:2 and 18:3 in the seed TAG. It was postulated that a phospholipase C (3.1.4.3) activity may also generate DAG for TAG synthesis. However no such activity has been reported in developing seeds [PMID 19329563]. Besides the paths depicted here, an acyl editing mechanism also exists that can further enrich PUFA in oilseed TAG [PMID 19329563].
